MapMan bin: Protein homeostasis > proteolysis > metallopeptidase activities > FtsH endopeptidase activities > FtsH mitochondrial protease complexes > FtsH3/10 matrix-AAA protease heterodimers
Species: Cucumis sativus L.
Database: MapMan bin assignment (PLAZA 5.0)
Identifier: 19.4.5.8.1.2
Parent bin: Protein homeostasis > proteolysis > metallopeptidase activities > FtsH endopeptidase activities > FtsH mitochondrial protease complexes
Child terms with annotated genes: Protein homeostasis > proteolysis > metallopeptidase activities > FtsH endopeptidase activities > FtsH mitochondrial protease complexes > FtsH3/10 matrix-AAA protease heterodimers > component Fts3/10 (2); Protein homeostasis > proteolysis > metallopeptidase activities > FtsH endopeptidase activities > FtsH mitochondrial protease complexes > FtsH3/10 matrix-AAA protease heterodimers > component prohibitin (1)

Protein homeostasis > proteolysis > metallopeptidase activities > FtsH endopeptidase activities > FtsH mitochondrial protease complexes > FtsH3/10 matrix-AAA protease heterodimers > component Fts3/10 (2):
CsaV3_6G016700 CsaV3_4G025100

Protein homeostasis > proteolysis > metallopeptidase activities > FtsH endopeptidase activities > FtsH mitochondrial protease complexes > FtsH3/10 matrix-AAA protease heterodimers > component prohibitin (1):
- CsaV3_1G001480
